# Two-component system - Thermincola carboxydiphila
KEGG pathway tjr02020
Organism: Thermincola carboxydiphila (Prokaryotes > Bacteria > Clostridia > Thermincola)
Projected from a reference pathway through KEGG orthologs, so not all of it need apply to this organism.
Class: Environmental Information Processing > Signal transduction

## Interactions and regulation (reference wiring, genes placed by orthology)
Orthophosphate is linked to TherJR_2128 [phoR] (relation type not given).
TherJR_2128 [phoR] activates TherJR_2315 [phoB1]/TherJR_2129 [phoB1] by phosphorylation.
TherJR_2794 [csrA] induces expression of TherJR_1195 [barA].
TherJR_2818 [degS] activates TherJR_2817 [degU] by phosphorylation.
Acetoacetate is linked to TherJR_1947 [atoS] (relation type not given).
Zinc cation/Lead is linked to TherJR_0797 [zraS] (relation type not given).
The complex of TherJR_1517 [cheA]/TherJR_0111 [cheA] + TherJR_0123 [mcp] group (TherJR_0123 [mcp], TherJR_0184 [mcp], TherJR_0843 [mcp], TherJR_1595 [mcp], TherJR_2197 [mcp], TherJR_2630 [mcp]) + TherJR_0653 [cheW] group (TherJR_0653 [cheW], TherJR_1516 [cheW], TherJR_0110 [cheW], TherJR_1596 [cheW]) activates TherJR_1528 [cheY]/TherJR_0112 [cheY] and TherJR_1518 [cheB]/TherJR_0113 [cheB] by phosphorylation.
TherJR_1518 [cheB]/TherJR_0113 [cheB] inhibits TherJR_0123 [mcp] group by demethylation.
TherJR_1144 [cheR] activates TherJR_0123 [mcp] group by methylation.
TherJR_2683 [arlS] activates TherJR_2684 [arlR] by phosphorylation.

## Genes
TherJR_2128: multi-sensor signal transduction histidine kinase [K07636; EC 2.7.13.3]
TherJR_2315: two component transcriptional regulator, winged helix family [K07658]
TherJR_2129: two component transcriptional regulator, winged helix family [K07658]
TherJR_2313: phosphate binding protein [K02040]
TherJR_0173: HtrA2 peptidase [K04771; EC 3.4.21.107]
TherJR_0646: HtrA2 peptidase [K04771; EC 3.4.21.107]
TherJR_2793: flagellin domain protein [K02406]
TherJR_1512: RNA polymerase, sigma 28 subunit, FliA/WhiG subfamily [K02405]
TherJR_2770: MotA/TolQ/ExbB proton channel [K02556]
TherJR_2641: two component transcriptional regulator, winged helix family [K07775]
TherJR_1220: two component transcriptional regulator, winged helix family [K07775]
TherJR_0001: chromosomal replication initiator protein DnaA [K02313]
TherJR_1084: chromosomal replication initiator protein DnaA [K02313]
TherJR_2640: integral membrane sensor signal transduction histidine kinase [K18345; EC 2.7.13.3]
TherJR_2683: integral membrane sensor signal transduction histidine kinase [K18940; EC 2.7.13.3]
TherJR_2684: two component transcriptional regulator, winged helix family [K18941]
TherJR_2919: response regulator receiver protein [K02490]
TherJR_0723: response regulator receiver protein [K02490]
TherJR_1689: sporulation transcriptional activator Spo0A [K07699]
TherJR_0798: response regulator receiver and unknown domain protein [K11692]
TherJR_1506: Malate dehydrogenase (oxaloacetate-decarboxylating) [K00027; EC 1.1.1.38]
TherJR_2656: Accessory gene regulator B [K07813]
TherJR_2761: Accessory gene regulator B [K07813]
TherJR_1195: integral membrane sensor signal transduction histidine kinase [K07678; EC 2.7.13.3]
TherJR_2794: carbon storage regulator, CsrA [K03563]
TherJR_2818: Histidine kinase [K07777; EC 2.7.13.3]
TherJR_2817: two component transcriptional regulator, LuxR family [K07692]
TherJR_2815: Flp/Fap pilin component [K02651]
TherJR_1217: Flp/Fap pilin component [K02651]
TherJR_2811: Flp pilus assembly protein CpaB [K02279]
TherJR_2810: response regulator receiver protein [K02282]
TherJR_0382: conserved hypothetical protein [K02282]
TherJR_2440: type II secretion system protein E [K02283; EC 7.4.2.8]
TherJR_2809: type II secretion system protein E [K02283; EC 7.4.2.8]
TherJR_0383: type II secretion system protein E [K02283; EC 7.4.2.8]
TherJR_0813: type II secretion system protein E [K02283; EC 7.4.2.8]
TherJR_2439: Type II secretion system F domain protein [K12510]
TherJR_2808: Type II secretion system F domain protein [K12510]
TherJR_0384: Type II secretion system F domain protein [K12510]
TherJR_2438: Type II secretion system F domain protein [K12511]
TherJR_2807: Type II secretion system F domain protein [K12511]
TherJR_0385: Type II secretion system F domain protein [K12511]
TherJR_0703: nitrogen regulatory protein P-II [K04751]
TherJR_0706: nitrogen regulatory protein P-II [K04751]
TherJR_0707: nitrogen regulatory protein P-II [K04751]
TherJR_0709: glutamine synthetase, type I [K01915; EC 6.3.1.2]
TherJR_0710: glutamine synthetase, type I [K01915; EC 6.3.1.2]
TherJR_0797: integral membrane sensor signal transduction histidine kinase [K07709; EC 2.7.13.3]
TherJR_1947: signal transduction histidine kinase, nitrogen specific, NtrB [K07710; EC 2.7.13.3]
TherJR_2713: RNA polymerase, sigma 54 subunit, RpoN [K03092]
TherJR_2991: hydrogenase (NiFe) small subunit HydA [K06282; EC 1.12.99.6]
TherJR_0764: hydrogenase (NiFe) small subunit HydA [K06282; EC 1.12.99.6]
TherJR_0343: hydrogenase (NiFe) small subunit HydA [K06282; EC 1.12.99.6]
TherJR_0257: hydrogenase (NiFe) small subunit HydA [K06282; EC 1.12.99.6]
TherJR_2989: NADH ubiquinone oxidoreductase 20 kDa subunit [K06282; EC 1.12.99.6]
TherJR_0344: nickel-dependent hydrogenase large subunit [K06281; EC 1.12.99.6]
TherJR_2990: nickel-dependent hydrogenase large subunit [K06281; EC 1.12.99.6]
TherJR_2988: Ni/Fe-hydrogenase, b-type cytochrome subunit [K03620]
TherJR_0259: Ni/Fe-hydrogenase, b-type cytochrome subunit [K03620]
TherJR_0345: (Ni/Fe) hydrogenase, b-type cytochrome subunit [K03620]
TherJR_1144: MCP methyltransferase, CheR-type [K00575; EC 2.1.1.80]
TherJR_0123: methyl-accepting chemotaxis sensory transducer [K03406]
TherJR_0184: methyl-accepting chemotaxis sensory transducer with Cache sensor [K03406]
TherJR_0843: methyl-accepting chemotaxis sensory transducer [K03406]
TherJR_1595: methyl-accepting chemotaxis sensory transducer [K03406]
TherJR_2197: methyl-accepting chemotaxis sensory transducer [K03406]
TherJR_2630: methyl-accepting chemotaxis sensory transducer with Cache sensor [K03406]
TherJR_0653: CheW protein [K03408]
TherJR_1516: CheW protein [K03408]
TherJR_0110: CheW protein [K03408]
TherJR_1596: CheW protein [K03408]
TherJR_1517: CheA signal transduction histidine kinase [K03407; EC 2.7.13.3]
TherJR_0111: CheA signal transduction histidine kinase [K03407; EC 2.7.13.3]
TherJR_1528: response regulator receiver protein [K03413]
TherJR_0112: response regulator receiver protein [K03413]
TherJR_1518: response regulator receiver modulated CheB methylesterase [K03412; EC 3.1.1.61, 3.5.1.44]
TherJR_0113: response regulator receiver modulated CheB methylesterase [K03412; EC 3.1.1.61, 3.5.1.44]
TherJR_0636: transcriptional regulator, Crp/Fnr family [K10914]
TherJR_2343: transcriptional regulator, Crp/Fnr family [K10914]
TherJR_1970: transcriptional regulator, Crp/Fnr family [K10914]
TherJR_0051: transcriptional regulator, AraC family [K07720]
TherJR_0615: two component transcriptional regulator, AraC family [K07720]
TherJR_0852: cytochrome bd ubiquinol oxidase subunit I [K00425; EC 7.1.1.7]
TherJR_0853: cytochrome d ubiquinol oxidase, subunit II [K00426; EC 7.1.1.7]
TherJR_2896: UDP-N-acetylglucosamine 2-epimerase [K01791; EC 5.1.3.14]
TherJR_2090: nucleotide sugar dehydrogenase [K02472; EC 1.1.1.336]
